Organism: Carpinus fangiana
Source: MapMan bin assignment (PLAZA 5.0)

Receptor protein (3):
Cfa006320, Cfa008356, Cfa012295

Receptor regulatory factor (2):
Cfa006921, Cfa017951

Receptor regulatory factor (1):
Cfa012892

Modulator (2):
Cfa008533, Cfa010926

Transducer EIN2 kinase (1):
Cfa016534

Transducer (1):
Cfa017571

EIN2-stabilizing factor (1):
Cfa018137

Transducer (5):
Cfa009700, Cfa010435, Cfa002688, Cfa010264, Cfa013097

EIN3-substrate-adaptor of SCF ubiquitin protein ligase complex (3):
Cfa013149, Cfa013148, Cfa003388

MapMan bin: Phytohormone action > ethylene > perception and signal transduction
Identifier: 11.5.2
Parent bin: Phytohormone action > ethylene
Child terms with annotated genes: Phytohormone action > ethylene > perception and signal transduction > receptor protein (ETR/ERS) (3); Phytohormone action > ethylene > perception and signal transduction > receptor regulatory factor (RTE/RTH) (2); Phytohormone action > ethylene > perception and signal transduction > receptor regulatory factor (TRP1) (1); Phytohormone action > ethylene > perception and signal transduction > signal modulator (ARGOS) (2); Phytohormone action > ethylene > perception and signal transduction > signal transducer EIN2 kinase (CTR1) (1); Phytohormone action > ethylene > perception and signal transduction > signal transducer (EIN2) (1); Phytohormone action > ethylene > perception and signal transduction > EIN2-stabilizing factor (MHZ3) (1); Phytohormone action > ethylene > perception and signal transduction > signal transducer (EIN3/EIL) (5); Phytohormone action > ethylene > perception and signal transduction > EIN3-substrate-adaptor of SCF ubiquitin protein ligase complex (EBF) (3)
